# RNA biosynthesis > transcriptional regulation > Homeobox  transcription factor superfamily > transcription factor (PINTOX)

Organism: Oryza sativa Japonica Group
Source: MapMan bin assignment (MapMan store resource 541)

Genes assigned to this bin (1):
- LOC4341453 (protein OVEREXPRESSOR OF CATIONIC PEROXIDASE 3)

Identifier: 15.5.3.10
Parent bin: RNA biosynthesis > transcriptional regulation > Homeobox  transcription factor superfamily
